lipid IVA biosynthesis

Organism: Zea mays Ki3
Source: MaizeGDB_E2P2_Ki3 E2P2 pathway table (computationally predicted pathway/genome database)

Identifier: NAGLIPASYN-PWY
Synonyms: lipid-A-precursor biosynthesis (E. coli)
Pathway class: Lipid IVA Biosynthesis
Linked pathways: UDP-N-acetyl-α-D-glucosamine -> UDP-N-acetyl-D-glucosamine biosynthesis I; lipid IVA (E. coli) -> Kdo transfer to lipid IVA I; a (3R)-3-hydroxytetradecanoyl-[acp] -> palmitate biosynthesis II (bacteria and plants)
Evidence in the reference record: experimental

Summary (from the reference record of this pathway):
Lipid A is a major cell envelop component of Gram-negative bacteria. There is no evidence of existence of lipid A in plants. However many gene homologous of the pathway have been identified from the Arabidopsis genome. It suggests that plants may use a similar pathway in synthesizing structural-similar compounds.

Reaction steps:
1. UDP-N-acetyl-α-D-glucosamine + a (3R)-3-hydroxytetradecanoyl-[acp] => UDP-3-O-[(3R)-3-hydroxymyristoyl]-N-acetyl-α-D-glucosamine + a soluble [acyl-carrier protein] (EC 2.3.1.129; UDPNACETYLGLUCOSAMACYLTRANS-RXN)
   enzyme: acyl-[acyl-carrier-protein]--UDP-N-acetylglucosamine O-acyltransferase, encoded by Zm00029ab377360
2. UDP-3-O-[(3R)-3-hydroxymyristoyl]-N-acetyl-α-D-glucosamine + H2O => UDP-3-O-[(3R)-3-hydroxymyristoyl]-α-D-glucosamine + acetate (EC 3.5.1.108; UDPACYLGLCNACDEACETYL-RXN)
   enzyme: UDP-3-O-acyl-N-acetylglucosamine deacetylase, encoded by Zm00029ab009600
3. a (3R)-3-hydroxytetradecanoyl-[acp] + UDP-3-O-[(3R)-3-hydroxymyristoyl]-α-D-glucosamine => UDP-2-N,3-O-bis[(3R)-3-hydroxytetradecanoyl]-α-D-glucosamine + a soluble [acyl-carrier protein] + H+ (EC 2.3.1.191; UDPHYDROXYMYRGLUCOSAMNACETYLTRANS-RXN)
   enzyme: UDP-3-O-(3-hydroxymyristoyl)glucosamine N-acyltransferase, encoded by Zm00029ab321610
4. H2O + UDP-2-N,3-O-bis[(3R)-3-hydroxytetradecanoyl]-α-D-glucosamine => 2 H+ + lipid X (E. coli) + UMP (EC 3.6.1.54; LIPIDXSYNTHESIS-RXN)
   no enzyme is linked to this step in the database
5. lipid X (E. coli) + UDP-2-N,3-O-bis[(3R)-3-hydroxytetradecanoyl]-α-D-glucosamine => lipid A disaccharide (E. coli) + UDP + H+ (EC 2.4.1.182; LIPIDADISACCHARIDESYNTH-RXN)
   enzyme: lipid-A-disaccharide synthase, encoded by Zm00029ab158820
6. lipid A disaccharide (E. coli) + ATP => lipid IVA (E. coli) + ADP + H+ (EC 2.7.1.130; TETRAACYLDISACC4KIN-RXN)
   enzyme: tetraacyldisaccharide 4'-kinase, encoded by Zm00029ab031930

Genes (5): Zm00029ab377360, Zm00029ab009600, Zm00029ab321610, Zm00029ab158820, Zm00029ab031930
